KEAP1-NFE2L2 pathway

Organism: Bos taurus
Source: Reactome R-BTA-9755511

Inferred computationally, by protein orthology, from the curated human pathway; names of forms and residue numbers follow that pathway's proteins.

Parent pathway: Cellular response to chemical stress
Sub-pathways:
- Nuclear events mediated by NFE2L2
- Regulation of BACH1 activity

References, PMID: 32284348, 32649885, 29450944, 30610225, 32640524, 29507103, 32582032

Steps, following the curated links (steps without a link are placed after those that make their inputs):

Step 1. NFE2L2 inducers bind to KEAP1:CUL3:RBX1:NFE2L2
Reaction: NFE2L2 inducers + KEAP1:NEDD8-CUL3:RBX1:NFE2L2 → NFE2L2 inducers:KEAP1:CUL3:RBX1:NFE2L2
Compartment: cytosol
Where:
  NFE2L2 inducers = any of sulforaphane, MMF, DMF
  sulforaphane = sulforaphane [Guide to Pharmacology:6569]
  MMF = monomethyl fumarate [Guide to Pharmacology:5786]
  DMF = dimethyl fumarate [Guide to Pharmacology:7045]
  KEAP1:NEDD8-CUL3:RBX1:NFE2L2 = complex of 2 KEAP1:NEDD8-CUL3:RBX1, NFE2L2
  KEAP1:NEDD8-CUL3:RBX1 = complex of A0A3Q1LNF8, G76-NEDD8-K712-CUL3, KEAP1
  G76-NEDD8-K712-CUL3: with neddylated lysine at 712
  NFE2L2 inducers:KEAP1:CUL3:RBX1:NFE2L2 = complex of NFE2L2 inducers, KEAP1:NEDD8-CUL3:RBX1:NFE2L2
References, PMID: 14764894, 33009401, 32284348, 32672401, 25793262, 18504070, 32629403, 33791708, 30599261, 14585973, 21391649, 29111351, 33013262, 24623127, 32152852, 16359182, 30610225, 25900414, 32111265

Step 2. KEAP1:NEDD8-CUL3:RBX1 complex ubiquitinates NFE2L2
Reaction: 3 ubiquitin + KEAP1:NEDD8-CUL3:RBX1:NFE2L2 → ub-NFE2L2:KEAP1:NEDD8-CUL3:RBX1
Compartment: cytosol
Catalysed by: KEAP1:NEDD8-CUL3:RBX1:NFE2L2, ubiquitin protein ligase activity (active unit: A0A3Q1LNF8) (EC 2.3.2.-)
Inhibited by: ROS | NFE2L2 inducers:KEAP1:CUL3:RBX1:NFE2L2
Where:
  ubiquitin = any of UBB(1-76), UBA52(1-76), RPS27A(1-76), UBC(1-76)
  ub-NFE2L2:KEAP1:NEDD8-CUL3:RBX1 = complex of 2 KEAP1:NEDD8-CUL3:RBX1, ub-NFE2L2
  ub-NFE2L2: with ubiquitinylated lysine
  ROS = reactive oxygen species
References, PMID: 32284348, 15367669, 15282312
Next: step 4

Step 3. UBXN7 binds VCP hexamer:UBF1:NPLOC4
Reaction: UBXN7 + NPLOC4:UFD1:VCP hexamer → UBXN7:NPLOC4:UBF1:VCP hexamer
Compartment: cytosol
Where:
  NPLOC4:UFD1:VCP hexamer = complex of NPLOC4:UFD1, VCP hexamer
  NPLOC4:UFD1 = complex of NPLOC4, UFD1
  VCP hexamer = complex of 6 VCP
  UBXN7:NPLOC4:UBF1:VCP hexamer = complex of NPLOC4:UFD1, UBXN7, VCP hexamer
References, PMID: 28115426, 18775313
Next: step 4

Step 4. UBXN7:UBF1:NPLOC4:VCP hexamer binds NFE2L2:CRL3 complex
Reaction: ub-NFE2L2:KEAP1:NEDD8-CUL3:RBX1 + UBXN7:NPLOC4:UBF1:VCP hexamer → ub-NFE2L2:KEAP1:NEDD8-CUL3:RBX1:UBXN7:UBF1:NPLOC4:VCP hexamer
Compartment: cytosol
Where:
  ub-NFE2L2:KEAP1:NEDD8-CUL3:RBX1:UBXN7:UBF1:NPLOC4:VCP hexamer = complex of ub-NFE2L2:KEAP1:NEDD8-CUL3:RBX1, UBXN7:NPLOC4:UBF1:VCP hexamer
References, PMID: 28115426, 11733065, 33444648, 10811609, 29153394, 15652483
Next: step 5

Step 5. Ubiquitinated NFE2L2 is extracted from CRL3 complex for degradation
Reaction: ub-NFE2L2:KEAP1:NEDD8-CUL3:RBX1:UBXN7:UBF1:NPLOC4:VCP hexamer → 2 KEAP1:NEDD8-CUL3:RBX1 + UBXN7:NPLOC4:UBF1:VCP hexamer + ub-NFE2L2
Compartment: cytosol
References, PMID: 28115426, 33444648, 29153394
Next: step 12

Step 6. p-S349 SQSTM1 oligomer binds KEAP1:CUL3:RBX1
Reaction: KEAP1:NEDD8-CUL3:RBX1 + p-S349 SQSTM1 oligomer → p-S349 SQSTM1 oligomer:KEAP1:NEDD8-CUL3:RBX1
Compartment: cytosol
Where:
  p-S349 SQSTM1 oligomer = complex of 3 phospho-SQSTM1 {O-phospho-L-serine at 349}
  p-S349 SQSTM1 oligomer:KEAP1:NEDD8-CUL3:RBX1 = complex of KEAP1:NEDD8-CUL3:RBX1, p-S349 SQSTM1 oligomer
References, PMID: 20452972, 32284348, 28380357, 26117325, 23274085, 25040165, 24011591, 20378532
Next: step 7

Step 7. KEAP1:CUL3:RBX1 ubiquitinates p-S349 SQSTM1 oligomer
Reaction: 3 ubiquitin + p-S349 SQSTM1 oligomer:KEAP1:NEDD8-CUL3:RBX1 → ub-K420 p-S349 SQSTM1 oligomer:KEAP1:NEDD8-CUL3:RBX1
Compartment: cytosol
Catalysed by: p-S349 SQSTM1 oligomer:KEAP1:NEDD8-CUL3:RBX1, ubiquitin protein ligase activity (active unit: A0A3Q1LNF8) (EC 2.3.2.-)
Where:
  ub-K420 p-S349 SQSTM1 oligomer:KEAP1:NEDD8-CUL3:RBX1 = complex of ub-K420 p-S349 SQSTM1 oligomer, KEAP1:NEDD8-CUL3:RBX1
  ub-K420 p-S349 SQSTM1 oligomer = complex of 3 phospho-SQSTM1 {O-phospho-L-serine at 349, ubiquitinylated lysine at 420}
References, PMID: 32284348, 28380357, 26117325, 29233872, 20378532
Next: step 8

Step 8. SESN1,SESN1 bind SQSTM1 and KEAP1
Reaction: SESN1,2 + ub-K420 p-S349 SQSTM1 oligomer:KEAP1:NEDD8-CUL3:RBX1 → SESN1,2:ub-K420 p-S349 SQSTM1 oligomer:KEAP1:NEDD8-CUL3:RBX1
Compartment: cytosol
Where:
  SESN1,2 = any of SESN1-1, SESN2
  SESN1,2:ub-K420 p-S349 SQSTM1 oligomer:KEAP1:NEDD8-CUL3:RBX1 = complex of SESN1,2, ub-K420 p-S349 SQSTM1 oligomer:KEAP1:NEDD8-CUL3:RBX1
References, PMID: 23274085, 25040165
Next: step 9

Step 9. CUL3:RBX1 ubiquitinates KEAP1
Reaction: 3 ubiquitin + SESN1,2:ub-K420 p-S349 SQSTM1 oligomer:KEAP1:NEDD8-CUL3:RBX1 → SESN1,SESN2:ub-K420 p-S349 SQSTM1 oligomer:ub-KEAP1:CUL3:RBX1
Compartment: cytosol
Catalysed by: SESN1,2:ub-K420 p-S349 SQSTM1 oligomer:KEAP1:NEDD8-CUL3:RBX1, ubiquitin protein ligase activity (active unit: A0A3Q1LNF8) (EC 2.3.2.-)
Where:
  SESN1,SESN2:ub-K420 p-S349 SQSTM1 oligomer:ub-KEAP1:CUL3:RBX1 = complex of SESN1,2, ub-K420 p-S349 SQSTM1 oligomer, ub-KEAP1:NEDD8-CUL3:RBX1
  ub-KEAP1:NEDD8-CUL3:RBX1 = complex of A0A3Q1LNF8, ub-KEAP1, G76-NEDD8-K712-CUL3
  ub-KEAP1: with ubiquitinylated lysine
References, PMID: 15983046, 22872865
Next: step 10

Step 10. MAP1LC3B binds KEAP1 and SQSTM1
Reaction: SESN1,SESN2:ub-K420 p-S349 SQSTM1 oligomer:ub-KEAP1:CUL3:RBX1 + MAP1LC3B(2-120) → MAP1LC3B:SESN1,SESN2:ub-K420 p-S349 SQSTM1 oligomer:ub-KEAP1:CUL3:RBX1
Compartment: cytosol
Where:
  MAP1LC3B:SESN1,SESN2:ub-K420 p-S349 SQSTM1 oligomer:ub-KEAP1:CUL3:RBX1 = complex of SESN1,SESN2:ub-K420 p-S349 SQSTM1 oligomer:ub-KEAP1:CUL3:RBX1, MAP1LC3B(2-120)
References, PMID: 28380357, 26117325, 23274085, 25040165, 16286508
Next: step 11

Step 11. RBX1:CUL3 dissociates from forming autophagosome
Reaction: MAP1LC3B:SESN1,SESN2:ub-K420 p-S349 SQSTM1 oligomer:ub-KEAP1:CUL3:RBX1 → MAP1LC3B:SESN1,2:ub K420 p-S349 SQSTM1 oligomer:ub-KEAP1 + NEDD8-CUL3:RBX1
Compartment: cytosol
Where:
  MAP1LC3B:SESN1,2:ub K420 p-S349 SQSTM1 oligomer:ub-KEAP1 = complex of SESN1,2, ub-K420 p-S349 SQSTM1 oligomer, MAP1LC3B(2-120), ub-KEAP1
  NEDD8-CUL3:RBX1 = complex of A0A3Q1LNF8, G76-NEDD8-K712-CUL3
References, PMID: 20452972, 20495340, 15983046, 22872865

Step 12. 26S proteasome degrades Ub-NFE2L2
Reaction: ub-NFE2L2 → ubiquitin
Compartment: cytosol
Catalysed by: 26S proteasome, endopeptidase activity
Where:
  26S proteasome = complex of 20S core particle, 19S regulatory particle
  20S core particle = complex of 2 b20S CP outer ring, 2 20S CP inner ring
  b20S CP outer ring = complex of bPSMA3, bPSMA6, bPSMA1, bPSMA4, bPSMA7, bPSMA2, bPSMA5
  20S CP inner ring = complex of PSMB7(44-277), bPSMB6, bPSMB5, bPSMB2, bPSMB3, bPSMB4, PSMB1(29-241)
  19S regulatory particle = complex of 19S RP base, 19S RP lid
  19S RP base = complex of PSMD1, bADRM1, PSMC3:PSMC6, PSMC2:PSMC1:PSMD2, bPSMC4:bPSMC5
  PSMC3:PSMC6 = complex of PSMC3, PSMC6
  PSMC2:PSMC1:PSMD2 = complex of PSMC2:PSMC1, bPSMD2
  PSMC2:PSMC1 = complex of PSMC2, PSMC1
  bPSMC4:bPSMC5 = complex of bPSMC4, bPSMC5
  19S RP lid = complex of PSMD8, 19S RP lid particle 2
  19S RP lid particle 2 = complex of 19S RP Lid Module 1, 19S RP lid particle 3
  19S RP Lid Module 1 = complex of bPSMD11, PSMD7:PSMD12:PSMD13:PSMD14
  PSMD7:PSMD12:PSMD13:PSMD14 = complex of bPSMD14, PSMD7, bPSMD13, bPSMD12
  19S RP lid particle 3 = complex of PSMD6, Ghost homologue of SEM1, bPSMD3
References, PMID: 12682069, 15282312

Step 13. TRIM21 ubiquitinates SQSTM1
Reaction: SQSTM1 + 3 ubiquitin → K7 ub-SQSTM1
Compartment: cytosol
Catalysed by: TRIM21, ubiquitin protein ligase activity (EC 2.3.2.-)
Where:
  K7 ub-SQSTM1: with ubiquitinylated lysine at 7
References, PMID: 32284348, 26942676

Step 14. SQSTM1 oligomerizes
Reaction: 3 SQSTM1 → SQSTM1 oligomer
Compartment: cytosol
Inhibited by: K7 ub-SQSTM1
Where:
  SQSTM1 oligomer = complex of 3 SQSTM1
References, PMID: 25921531, 29233872, 21220506, 16286508

Step 15. MUL1 ubiquitinates UBXN7
Reaction: UBXN7 + 3 ubiquitin → ub-UBXN7
Compartment: cytosol
Catalysed by: MUL1 dimer [mitochondrial outer membrane], ubiquitin protein ligase activity (EC 2.3.2.-)
Where:
  ub-UBXN7: with ubiquitinylated lysine at 14, ubiquitinylated lysine at 412
  MUL1 dimer = complex of 2 MUL1
References, PMID: 28115426, 10535940, 12101228, 15282312, 10973499, 32005965, 10878807, 9887101, 33444648, 15601839, 12538644, 15367669, 15572695
Next: step 16

Step 16. ub UBXN7 is degraded by the 26S proteasome
Reaction: ub-UBXN7 → ubiquitin
Compartment: cytosol
Catalysed by: 26S proteasome, endopeptidase activity
References, PMID: 33444648, 32005965

Step 17. NRF2 translocates into nucleus
Reaction: p-NFE2L2 [cytosol] → p-NFE2L2 [nucleoplasm]
Where:
  p-NFE2L2 = any of phospho-NFE2L2 {O-phospho-L-serine, O-phospho-L-threonine}
References, PMID: 29450944, 29526543, 16962933, 14688281, 33859744, 24298019, 22789539, 32640524, 17979524, 18238777, 21734707
Leads on, in another pathway, to: GSK3B phosphorylates p-NFE2L2 (in GSK3B and BTRC:CUL1-mediated-degradation of NFE2L2); PRKAA2 phosphorylates nuclear NFE2L2 (in Nuclear events mediated by NFE2L2); NFE2L2 binds CREBBP,EP300 (in Nuclear events mediated by NFE2L2)

Step 18. PRKCI phosphorylates NFE2L2
Reaction: ATP + NFE2L2 → ADP + phospho-NFE2L2 {O-phospho-L-serine at 40}
Compartment: cytosol
Catalysed by: PRKCI, protein serine/threonine kinase activity (EC 2.7.11.-)
References, PMID: 12700136

Genes (sub-pathways included) (62): A0A3Q1LNF8, ADRM1, BACH1, CREBBP, CUL1, CUL3, E1BMY2, EP300, FBXL17, GSK3B, KEAP1, MAFK, MAP1LC3B, MUL1, NFE2L2, NPLOC4, PRDX1, PRKAA2, PRKCI, PSMA1, PSMA2, PSMA3, PSMA4, PSMA5, PSMA6, PSMA7, PSMB1, PSMB2, PSMB3, PSMB4, PSMB5, PSMB6, PSMB7, PSMC1, PSMC2, PSMC3, PSMC4, PSMC5, PSMC6, PSMD1, PSMD11, PSMD12, PSMD13, PSMD14, PSMD2, PSMD3, PSMD6, PSMD7, PSMD8, RPS27A, SESN1, SESN2, SKP1, SKP2, SQSTM1, TRIM21, UBA52, UBB, UBC, UBXN7, UFD1, VCP